One subsystem of Path2Models BMID000000141043, a genome-scale metabolic model of Pantoea vagans (strain C9-1): 12 reactions and 14 genes.
The model assigns no subsystems; reactions are grouped by the KEGG pathway of their KEGG reaction, so a group may be only a fragment of its pathway. Arrows are two-way because the pipeline did not curate directions.

1. ATP:(R)-glycerate 3-phosphotransferase, EC 2.7.1.31
   H(+) + 3-phospho-D-glycerate + ADP <=> D-glycerate + ATP  (intracellular)
   Genes: Pvag_2464
   KEGG R01514

2. D-Glyceraldehyde:NAD+ oxidoreductase, EC 1.2.1.3
   H2O + D-glyceraldehyde + NAD(+) <=> 2 H(+) + NADH(2-) + D-glycerate  (intracellular)
   Genes: Pvag_1020
   KEGG R01752

3. glycerol:NAD+ 2-oxidoreductase, EC 1.1.1.1, 1.1.1.14, 1.1.1.287, 1.1.1.6, 1.1.99.22
   H(+) + NADH(2-) + glycerone <=> NAD(+) + alditol  (intracellular)
   Genes: Pvag_1678 or Pvag_1903 or Pvag_pPag30203
   KEGG R01034

4. ATP:glycerol 3-phosphotransferase, EC 2.7.1.30
   H(+) + sn-glycerol 3-phosphate(2-) + ADP <=> ATP + alditol  (intracellular)
   Genes: Pvag_1006 or Pvag_3152
   KEGG R00847

5. glycerol:NADP+ 2-oxidoreductase (glycerone-forming), EC 1.1.1.-, 1.1.1.156
   H(+) + glycerone + NADPH <=> NADP(+) + alditol  (intracellular)
   Genes: Pvag_1678 or Pvag_1903 or Pvag_pPag30203
   KEGG R01039

6. sn-glycerol-3-phosphate phosphohydrolase, EC 3.1.3.21
   H2O + sn-glycerol 3-phosphate(2-) <=> alditol + phosphate  (intracellular)
   Genes: Pvag_1006 or Pvag_3152
   KEGG R00841

7. ATP:glycerone phosphotransferase, EC 2.7.1.29
   H(+) + ADP + glycerone phosphate <=> ATP + glycerone  (intracellular)
   Genes: Pvag_pPag30187
   KEGG R01011

8. acyl-CoA:1-acyl-sn-glycerol-3-phosphate 2-O-acyltransferase, EC 2.3.1.51
   a 1,2-diacylglycerol-3-phosphate + CoA <=> 1-acyl-sn-glycerol 3-phosphate + acyl-CoA  (intracellular)
   Genes: Pvag_2639
   KEGG R02241

9. acyl-CoA:sn-glycerol-3-phosphate 1-O-acyltransferase, EC 2.3.1.15
   CoA + 1-acyl-sn-glycerol 3-phosphate <=> acyl-CoA + sn-glycerol 3-phosphate(2-)  (intracellular)
   Genes: Pvag_0891 or Pvag_2664 or Pvag_3512
   KEGG R00851

10. Phosphatidylglycerol:membrane-derived-oligosaccharide-D-glucose glycerophosphotransferase, EC 2.7.8.20
   Diglucosyl-diacylglycerol + sn-glycerol 3-phosphate(2-) <=> Glycerophosphoglycoglycerolipid + 1,2-diacyl-sn-glycerol  (intracellular)
   Genes: Pvag_0014
   KEGG R05081

11. ATP:1,2-diacylglycerol 3-phosphotransferase, EC 2.7.1.107
   H(+) + a 1,2-diacylglycerol-3-phosphate + ADP <=> ATP + 1,2-diacyl-sn-glycerol  (intracellular)
   Genes: Pvag_3513
   KEGG R02240

12. 1,2-diacyl-sn-glycerol 3-phosphate phosphohydrolase, EC 3.1.3.4, 3.1.3.81
   1,2-diacyl-sn-glycerol + phosphate <=> a 1,2-diacylglycerol-3-phosphate + H2O  (intracellular)
   Genes: Pvag_3513
   KEGG R02239

Genes: Pvag_2464, Pvag_2639, Pvag_0891, Pvag_2664, Pvag_3512, Pvag_pPag30187, Pvag_1006, Pvag_3152, Pvag_1678, Pvag_1903, Pvag_pPag30203, Pvag_1020, Pvag_0014, Pvag_3513

Subsystem: Glycerolipid metabolism